DNA replication - Pasteurella aerogenes
KEGG pathway paet03030
Organism: Pasteurella aerogenes (Prokaryotes > Bacteria > other Gammaproteobacteria > unclassified Pasteurellaceae)
Derived from the reference map by orthology, which does not show that the pathway is active here.
Class: Genetic Information Processing > Replication and repair

## Genes
* dnaQ (NCTC13378_00290): DNA polymerase III subunit epsilon [K02342; EC 2.7.7.7]
* polC (NCTC13378_01988): DNA polymerase III polC-type [K02342; EC 2.7.7.7]
* dnaE (NCTC13378_00006): DNA polymerase III subunit alpha [K02337; EC 2.7.7.7]
* dnaX (NCTC13378_00466): DNA polymerase III subunit gamma/tau [K02343; EC 2.7.7.7]
* holB_1 (NCTC13378_01727): DNA polymerase III subunit delta' [K02341; EC 2.7.7.7]
* holA (NCTC13378_00125): DNA polymerase III subunit delta [K02340; EC 2.7.7.7]
* holD (NCTC13378_00324): DNA polymerase III subunit psi [K02344; EC 2.7.7.7]
* holC (NCTC13378_01080): DNA polymerase III subunit chi [K02339; EC 2.7.7.7]
* dnaN (NCTC13378_00002): DNA polymerase III subunit beta [K02338; EC 2.7.7.7]
* dnaB2 (NCTC13378_00948): replicative DNA helicase [K02314; EC 5.6.2.3]
* dnaG (NCTC13378_02117): DNA primase [K02316; EC 2.7.7.101]
* ssb1 (NCTC13378_00156): single-stranded DNA-binding protein [K03111]
* ssb2 (NCTC13378_01221): single-stranded DNA-binding protein [K03111]
* rnhA (NCTC13378_00291): ribonuclease HI [K03469; EC 3.1.26.4]
* rnhB (NCTC13378_00348): ribonuclease HII [K03470; EC 3.1.26.4]
* polA (NCTC13378_01532): DNA polymerase I [K02335; EC 2.7.7.7]
* ligA_1 (NCTC13378_00144): DNA ligase [K01972; EC 6.5.1.2]
